Cysteine biosynthesis in Candidatus Bathyarchaeum

Genome GCA_020344315.1 (Other_Archaea); 2 of 8 orthologous groups present.

- CysH, Phosphoadenylyl sulfate (PAPS) reductase (COG0175; EC 1.8.4.8): JSW14_07730 (UCC58224.1, 282 aa)
- CysK, Cysteine synthase (COG0031; EC 2.5.1.47): JSW14_04820 (UCC57706.1, 334 aa), JSW14_04845 (UCC57711.1, 333 aa), JSW14_05300 (UCC57791.1, 322 aa)
Not found in this genome: CysN (COG2895), MET3 (COG2046), CysC (COG0529), CysJ (COG0369), CysI (COG0155), CysE (COG1045)
